Photorespiration

Organism: Selaginella moellendorffii
Source: Plant Reactome R-SMO-1119312; GO: photorespiration (GO:0009853)

Inferred computationally, by protein orthology, from the curated rice pathway; names of forms and residue numbers follow that pathway's proteins.

Part of: Metabolism and regulation

Steps (the source gives no order; links and order are inferred where one step's product is used by another):

Step 1. D-ribulose-1,5-bisphosphate+O2 -> 2-phosphoglycolate+3-phosphoglycerate
Reaction: D-ribulose-1,5-bisphosphate + O2 -> 2-phosphoglycolate + 3PG
Compartment: chloroplast
Catalyst: RuBisCO, ribulose-bisphosphate carboxylase activity (EC 4.1.1.39)
Where:
  D-ribulose-1,5-bisphosphate = D-ribose 1,5-bisphosphate
  2-phosphoglycolate = 2-phosphoglycolic acid
  3PG = 3-phosphonato-D-glycerate(3-)
  RuBisCO = complex of Homologues of rbcS, Homologues of rbcL
  Homologues of rbcS = any of LOC9661913, LOC9659974
  Homologues of rbcL = any of rbcL, SELMODRAFT_137874
Next: step 2

Step 2. 2-phosphoglycolate+H2O -> glycolate+phosphate
Reaction: 2-phosphoglycolate + H2O -> glycolate + phosphate
Compartment: chloroplast
Catalyst: Homologues of Phosphoglycolate phosphatase, phosphoglycolate phosphatase activity (EC 3.1.3.18)
Where:
  glycolate = glycolic acid
  Homologues of Phosphoglycolate phosphatase = any of LOC9651358, LOC9639046

Step 3. glycine+5,10-CH2-THF -> serine+THF
Reaction: Gly + 5,10-methylene-THF -> L-Ser + THF
Compartment: mitochondrial matrix
Where:
  Gly = glycine
  5,10-methylene-THF = (6R)-5,10-methylenetetrahydrofolate(2-)
  L-Ser = L-serine zwitterion
  THF = (6S)-5,6,7,8-tetrahydrofolate(2-)
Next: step 4

Step 4. glycine+NAD+THF -> 5,10-ch2-THF+CO2+NH3+NADH
Reaction: Gly + NAD+ + THF -> 5,10-methylene-THF + CO2 + NADH + NH3
Compartment: mitochondrial matrix
Catalyst: GDC, glycine dehydrogenase (decarboxylating) activity (EC 1.4.4.2)
Where:
  GDC = complex of Homologues of GDC-H, Homologues of 2-oxoglutarate dehydrogenase, Homologues of GDC-P, Homologues of GDC-T
  Homologues of GDC-H = any of LOC9657616, LOC9650489
  Homologues of 2-oxoglutarate dehydrogenase = any of LOC9635940, LOC9640994
  Homologues of GDC-P = any of LOC9637558, LOC9636176
  Homologues of GDC-T = any of LOC9645187, LOC9629012
Next: step 3

Step 5. glycolate+O2 -> glyoxylate+H2O2
Reaction: glycolate -> glyoxylate
Compartment: peroxisomal matrix
Catalyst: Homologues of Glycolate oxidase, (S)-2-hydroxy-acid oxidase activity (EC 1.1.3.15)
Where:
  Homologues of Glycolate oxidase = any of LOC9659468, LOC9642696
Next: step 6, step 7

Step 6. glyoxylate+glutamate -> glycine+alpha-ketoglutarate
Reaction: L-Glu + glyoxylate -> Gly + 2OG
Compartment: peroxisomal matrix
Catalyst: Homologues of GGAT, glycine:2-oxoglutarate transaminase activity (EC 2.6.1.4)
Where:
  L-Glu = L-glutamic acid
  2OG = 2-oxoglutarate(2-)
  Homologues of GGAT = any of LOC9631419, LOC9645831

Step 7. serine+glyoxylate -> glycine+hydroxypyruvate
Reaction: L-Ser + glyoxylate -> hydroxypyruvate + Gly
Compartment: peroxisomal matrix
Catalyst: Homologues of SGAT, L-serine:glyoxylate transaminase activity (EC 2.6.1.45)
Where:
  hydroxypyruvate = 3-hydroxypyruvic acid
  Homologues of SGAT = any of LOC9633513, LOC9646672

Step 8. glycerate+ATP -> 3-phosphoglycerate+ADP
Reaction: glycerate + ATP -> ADP + 3PG
Compartment: chloroplast
Where:
  glycerate = D-glyceric acid

Participating genes (20): LOC9629012, LOC9631419, LOC9633513, LOC9635940, LOC9636176, LOC9637558, LOC9639046, LOC9640994, LOC9642696, LOC9645187, LOC9645831, LOC9646672, LOC9650489, LOC9651358, LOC9657616, LOC9659468, LOC9659974, LOC9661913, SELMODRAFT_137874, rbcL